Glyoxylate cycle in Stackebrandtia nassauensis DSM 44728

Class: Carbohydrate metabolism. Proteins placed by automatic annotation (unreviewed entries).

Sub-pathway: (S)-malate from isocitrate
Step 2 of 2: malate synthase (EC 2.3.3.9). Genes: Snas_5004 (D3Q9U5)
  glyoxylate + acetyl-CoA + H2O = (S)-malate + CoA + H(+) [RHEA:18181]
